Primary bile acid biosynthesis - Molothrus aeneus (bronzed cowbird)
KEGG pathway maen00120
Organism: Molothrus aeneus (bronzed cowbird) (Eukaryotes > Animals > Birds > Passeriformes)
Genes are placed on KEGG's reference pathway by orthology. The organism may not use every step.
Only part of this genome's gene assignments is listed here.
Class: Metabolism > Lipid metabolism

Bile acids are steroid carboxylic acids derived from cholesterol in vertebrates. The primary bile acids, cholic acid and chenodeoxycholic acid, are synthesized in the liver and conjugated with taurine or glycine before secretion via bile into the intestine. The conversion from cholesterol to cholic and chenodeoxycholic acids involves four steps: 1) the initiation of synthesis by 7alpha-hydroxylation of sterol precursors, 2) further modifications to the ring structures, 3) side-chain oxidation and shortening (cleavage) by three carbons, and 4) conjugation of the bile acid with taurine or glycine.

## beta-Oxidation, peroxisome, tri/dihydroxycholestanoyl-CoA => choloyl/chenodeoxycholoyl-CoA (module M00862, complete in this genome)
1. (25S)-3alpha,7alpha,12alpha-Trihydroxy-5beta-cholestan-26-oyl-CoA => (24E)-3alpha,7alpha,12alpha-Trihydroxy-5beta-cholest-24-enoyl-CoA. (25S)-3alpha,7alpha,12alpha-Trihydroxy-5beta-cholestan-26-oyl-CoA + Acceptor <=> (24E)-3alpha,7alpha,12alpha-Trihydroxy-5beta-cholest-24-enoyl-CoA + Reduced acceptor (R08735, EC 1.17.99.3). Catalysed by 3alpha,7alpha,12alpha-trihydroxy-5beta-cholestanoyl-CoA 24-hydroxylase: ACOX2 (136561560).
2. (24E)-3alpha,7alpha,12alpha-Trihydroxy-5beta-cholest-24-enoyl-CoA => (24R,25R)-3alpha,7alpha,12alpha,24-Tetrahydroxy-5beta-cholestanoyl-CoA. Reaction R04813.
3. (24R,25R)-3alpha,7alpha,12alpha,24-Tetrahydroxy-5beta-cholestanoyl-CoA => 3alpha,7alpha,12alpha-Trihydroxy-5beta-24-oxocholestanoyl-CoA. Reaction R04812.
4. 3alpha,7alpha,12alpha-Trihydroxy-5beta-24-oxocholestanoyl-CoA => Choloyl-CoA. Propanoyl-CoA + Choloyl-CoA <=> CoA + 3alpha,7alpha,12alpha-Trihydroxy-5beta-24-oxocholestanoyl-CoA (R03719, EC 2.3.1.176). Catalysed by sterol carrier protein 2: SCP2 (136560210).
5. New starting compound: (25S)-3alpha,7alpha-Dihydroxy-5beta-cholestanoyl-CoA => (24E)-3alpha,7alpha-Dihydroxy-5beta-cholest-24-enoyl-CoA. (25S)-3alpha,7alpha-Dihydroxy-5beta-cholestanoyl-CoA + Acceptor <=> (24E)-3alpha,7alpha-Dihydroxy-5beta-cholest-24-enoyl-CoA + Reduced acceptor (R08740, EC 1.17.99.3). Catalysed by 3alpha,7alpha,12alpha-trihydroxy-5beta-cholestanoyl-CoA 24-hydroxylase: ACOX2.
6. (24E)-3alpha,7alpha-Dihydroxy-5beta-cholest-24-enoyl-CoA => (24R,25R)-3alpha,7alpha,24-Trihydroxy-5beta-cholestanoyl-CoA. Reaction R04809.
7. (24R,25R)-3alpha,7alpha,24-Trihydroxy-5beta-cholestanoyl-CoA => 3alpha,7alpha-Dihydroxy-5beta-24-oxocholestanoyl-CoA. Reaction R04810.
8. 3alpha,7alpha-Dihydroxy-5beta-24-oxocholestanoyl-CoA => Chenodeoxycholoyl-CoA. Propanoyl-CoA + Chenodeoxycholoyl-CoA <=> CoA + 3alpha,7alpha-Dihydroxy-5beta-24-oxocholestanoyl-CoA (R04811, EC 2.3.1.176). Catalysed by sterol carrier protein 2: SCP2.

## Further reactions
  Cholesterol => 7alpha-Hydroxycholesterol. Cholesterol + Oxygen + [Reduced NADPH---hemoprotein reductase] <=> 7alpha-Hydroxycholesterol + [Oxidized NADPH---hemoprotein reductase] + H2O (R01463, EC 1.14.14.23). Catalysed by cholesterol 7alpha-monooxygenase: CYP7A1 (136554680).
  7alpha-Hydroxycholest-4-en-3-one => 4-Cholesten-7alpha,12alpha-diol-3-one. 7alpha-Hydroxycholest-4-en-3-one + [Reduced NADPH---hemoprotein reductase] + Oxygen <=> 4-Cholesten-7alpha,12alpha-diol-3-one + [Oxidized NADPH---hemoprotein reductase] + H2O (R04826, EC 1.14.14.139). Catalysed by sterol 12-alpha-hydroxylase: CYP8B1 (136559265).
  (25R)-3alpha,7alpha,12alpha-Trihydroxy-5beta-cholestan-26-oyl-CoA <=> (25S)-3alpha,7alpha,12alpha-Trihydroxy-5beta-cholestan-26-oyl-CoA (R08734, EC 5.1.99.4). Catalysed by alpha-methylacyl-CoA racemase: AMACR (136568883).
  (25R)-3alpha,7alpha-Dihydroxy-5beta-cholestanoyl-CoA <=> (25S)-3alpha,7alpha-Dihydroxy-5beta-cholestanoyl-CoA (R08739, EC 5.1.99.4). Catalysed by alpha-methylacyl-CoA racemase: AMACR.
  Cerebrosterol => (24S)-Cholest-5-ene-3beta,7alpha,24-triol. Cerebrosterol + [Reduced NADPH---hemoprotein reductase] + Oxygen <=> (24S)-Cholest-5-ene-3beta,7alpha,24-triol + [Oxidized NADPH---hemoprotein reductase] + H2O (R07208, EC 1.14.14.26). Catalysed by 24-hydroxycholesterol 7alpha-hydroxylase: CYP39A1 (136555056).
  Cholesterol => 25-Hydroxycholesterol. Cholesterol + Reduced acceptor + Oxygen <=> 25-Hydroxycholesterol + Acceptor + H2O (R07218, EC 1.14.99.38). Catalysed by cholesterol 25-hydroxylase: CH25H (136559629).
  25-Hydroxycholesterol => Cholest-5-ene-3beta,7alpha,25-triol. 25-Hydroxycholesterol + [Reduced NADPH---hemoprotein reductase] + Oxygen <=> Cholest-5-ene-3beta,7alpha,25-triol + [Oxidized NADPH---hemoprotein reductase] + H2O (R07209, EC 1.14.14.29). Catalysed by 25/26-hydroxycholesterol 7alpha-hydroxylase: CYP7B1 (136565073).
  Cholest-5-ene-3beta,26-diol => 7alpha,27-Dihydroxycholesterol. Cholest-5-ene-3beta,26-diol + [Reduced NADPH---hemoprotein reductase] + Oxygen <=> 7alpha,27-Dihydroxycholesterol + [Oxidized NADPH---hemoprotein reductase] + H2O (R07372, EC 1.14.14.23, 1.14.14.29). Catalysed by cholesterol 7alpha-monooxygenase: CYP7A1; 25/26-hydroxycholesterol 7alpha-hydroxylase: CYP7B1.
  3beta-Hydroxy-5-cholestenoate => 3beta,7alpha-Dihydroxy-5-cholestenoate. 3beta-Hydroxy-5-cholestenoate + Oxygen + NADPH + H+ <=> 3beta,7alpha-Dihydroxy-5-cholestenoate + NADP+ + H2O (R08727, EC 1.14.14.29). Catalysed by 25/26-hydroxycholesterol 7alpha-hydroxylase: CYP7B1.
  3alpha,7alpha-Dihydroxy-5beta-cholestane => 3alpha,7alpha,12alpha-Trihydroxy-5beta-cholestane. 3alpha,7alpha-Dihydroxy-5beta-cholestane + [Reduced NADPH---hemoprotein reductase] + Oxygen <=> 3alpha,7alpha,12alpha-Trihydroxy-5beta-cholestane + [Oxidized NADPH---hemoprotein reductase] + H2O (R07204, EC 1.14.14.139). Catalysed by sterol 12-alpha-hydroxylase: CYP8B1.

## Modules complete in this genome
  beta-Oxidation, peroxisome, tri/dihydroxycholestanoyl-CoA => choloyl/chenodeoxycholoyl-CoA (M00862)
